Organism: Moorena bouillonii PNG. Proteins placed by automatic annotation (unreviewed entries).

Sub-pathway: phenylpyruvate from prephenate
Step 1 of 1: prephenate dehydratase (EC 4.2.1.51). Genes: pheA (BJP37_28750, A0A1U7N8Z8)
  prephenate + H(+) = 3-phenylpyruvate + CO2 + H2O [RHEA:21648]

Pathway: L-phenylalanine biosynthesis (amino-acid biosynthesis) in Moorena bouillonii PNG.
